EMBL GEMs Gilvimarinus polysaccharolyticus YN3: Pentose phosphate pathway
Organism: Gilvimarinus polysaccharolyticus YN3
14 reactions and 13 genes.
The model file names no subsystems; reactions are grouped by the subsystem or pathway that their identifiers have in BiGG, VMH, KEGG or MetaCyc, so a group may be only a fragment of its pathway.

1. Glucose 6-phosphate dehydrogenase, EC 1.1.1.49
   D-Glucose 6-phosphate + Nicotinamide adenine dinucleotide phosphate ⇌ 6-phospho-D-glucono-1,5-lactone + H+ + Nicotinamide adenine dinucleotide phosphate - reduced  (cytosol)
   Genes: WP_049722069.1

2. 6-phosphogluconolactonase, EC 3.1.1.31
   6-phospho-D-glucono-1,5-lactone + H2O → 6-Phospho-D-gluconate + H+  (cytosol)
   Genes: WP_049722068.1

3. 6-phosphogluconate dehydratase, EC 4.2.1.12
   6-Phospho-D-gluconate → 2-Dehydro-3-deoxy-D-gluconate 6-phosphate + H2O  (cytosol)
   Genes: WP_049722070.1

4. 2-dehydro-3-deoxy-phosphogluconate aldolase, EC 4.1.2.55
   2-Dehydro-3-deoxy-D-gluconate 6-phosphate → Glyceraldehyde 3-phosphate + Pyruvate  (cytosol)
   Genes: WP_084004967.1 or WP_084005151.1

5. Transaldolase, EC 2.2.1.2
   Glyceraldehyde 3-phosphate + Sedoheptulose 7-phosphate ⇌ D-Erythrose 4-phosphate + D-Fructose 6-phosphate  (cytosol)
   Genes: WP_049722275.1

6. Sedoheptulose 1,7-bisphosphate D-glyceraldehyde-3-phosphate-lyase, EC 4.1.2.13
   Sedoheptulose 1,7-bisphosphate ⇌ Dihydroxyacetone phosphate + D-Erythrose 4-phosphate  (cytosol)
   Genes: WP_049722673.1

7. Transketolase, EC 2.2.1.1
   D-Erythrose 4-phosphate + D-Xylulose 5-phosphate ⇌ D-Fructose 6-phosphate + Glyceraldehyde 3-phosphate  (cytosol)
   Genes: WP_049723225.1

8. Transketolase, EC 2.2.1.1
   Alpha-D-Ribose 5-phosphate + D-Xylulose 5-phosphate ⇌ Glyceraldehyde 3-phosphate + Sedoheptulose 7-phosphate  (cytosol)
   Genes: WP_049723225.1

9. Phosphofructokinase (s7p), EC 2.7.1.11
   ATP + Sedoheptulose 7-phosphate → ADP + H+ + Sedoheptulose 1,7-bisphosphate  (cytosol)
   Genes: WP_049721290.1

10. Phosphogluconate dehydrogenase, EC 1.1.1.44
   6-Phospho-D-gluconate + Nicotinamide adenine dinucleotide phosphate → CO2 + Nicotinamide adenine dinucleotide phosphate - reduced + D-Ribulose 5-phosphate  (cytosol)
   Genes: WP_049723543.1

11. Ribulose 5-phosphate 3-epimerase, EC 5.1.3.1
   D-Ribulose 5-phosphate ⇌ D-Xylulose 5-phosphate  (cytosol)
   Genes: WP_049723984.1

12. Ribose-5-phosphate isomerase, EC 5.3.1.6
   Alpha-D-Ribose 5-phosphate ⇌ D-Ribulose 5-phosphate  (cytosol)
   Genes: WP_049723250.1

13. Glucose 6 phosphate isomerase, EC 5.3.1.9
   D-Glucose 6-phosphate ⇌ Beta D glucose 6 phosphate  (cytosol)
   Genes: WP_049722071.1

14. Beta-D-Glucose-6-phosphate NADP+ 1-oxoreductase, EC 1.1.1.49
   Nicotinamide adenine dinucleotide phosphate + Beta D glucose 6 phosphate → 6-phospho-D-glucono-1,5-lactone + H+ + Nicotinamide adenine dinucleotide phosphate - reduced  (cytosol)
   Genes: WP_049722069.1